Organism: Gossypium hirsutum
Source: MapMan bin assignment (PLAZA 5.0)

Exocyst-associated SCD complex (10):
Gohir.A01G140900, Gohir.A09G177800, Gohir.A11G038200, Gohir.A11G237000, Gohir.A12G193300, Gohir.D01G131900, Gohir.D09G173300, Gohir.D11G041500, Gohir.D11G247500, Gohir.D12G195500

Regulatory protein (19):
Gohir.A01G015700, Gohir.A03G000020, Gohir.A04G105200, Gohir.A05G163800, Gohir.A06G124000, Gohir.A06G124202, Gohir.A09G071166, Gohir.A09G071232, Gohir.A13G056700, Gohir.D01G015700, Gohir.D02G095650, Gohir.D03G177300, Gohir.D04G145000, Gohir.D05G166700, Gohir.D06G128900, Gohir.D06G129000, Gohir.D09G070950, Gohir.D09G071000, Gohir.D13G065200

Regulatory protein (4):
Gohir.D11G186500, Gohir.A12G062100, Gohir.D12G062000, Gohir.A11G178900

MapMan bin: Vesicle trafficking > exocytic trafficking > exocytosis regulation
Identifier: 22.5.2
Parent bin: Vesicle trafficking > exocytic trafficking
Child terms with annotated genes: Vesicle trafficking > exocytic trafficking > exocytosis regulation > Exocyst-associated SCD complex (10); Vesicle trafficking > exocytic trafficking > exocytosis regulation > regulatory protein (SCAMP) (19); Vesicle trafficking > exocytic trafficking > exocytosis regulation > regulatory protein (NERD1) (4)
